Organism: Mus musculus (translated from human by orthology)

Regulation collected from pathway and interaction resources:
Creb1 (Cyclic AMP-responsive element-binding protein 1) induces transcription of [this gene product] [IntAct; PMID 24315104]
Ncor1 induces transcription of [this gene product] [IntAct; PMID 24315104]

Target: Cox8a
Identifier: Q64445
Protein name: Cytochrome c oxidase subunit 8A, mitochondrial